XMP biosynthesis via de novo pathway in Kumtagia ephedrae

Class: Purine metabolism. Proteins placed by automatic annotation (unreviewed entries).

Sub-pathway: XMP from IMP
Step 1 of 1: IMP dehydrogenase (EC 1.1.1.205). Genes: guaB (C7I84_01360, A0A2P7STJ0)
  IMP + NAD(+) + H2O = XMP + NADH + H(+) [RHEA:11708]
